Organism: Clostridium pasteurianum BC1. Proteins placed by automatic annotation (unreviewed entries).

Other members. Genes: Clopa_1030 (R4K6C5)

Pathway: sucrose metabolism (glycan biosynthesis) in Clostridium pasteurianum BC1.
